L-leucine biosynthesis in Mycobacterium cookii

Class: Amino-acid biosynthesis. Proteins placed by automatic annotation (unreviewed entries).

Sub-pathway: L-leucine from 3-methyl-2-oxobutanoate
Step 1 of 4: 2-isopropylmalate synthase (EC 2.3.3.13). Genes: leuA (MCOO_28860, A0A7I7KZ92)
  3-methyl-2-oxobutanoate + acetyl-CoA + H2O = (2S)-2-isopropylmalate + CoA + H(+) [RHEA:21524]
Step 2 of 4: 3-isopropylmalate dehydratase (EC 4.2.1.33). Genes: leuC (MCOO_49450, A0A7I7L3H3), leuD (MCOO_49460, A0A7I7L553)
  (2R,3S)-3-isopropylmalate = (2S)-2-isopropylmalate [RHEA:32287]
Step 3 of 4: 3-isopropylmalate dehydrogenase (EC 1.1.1.85). Genes: leuB (MCOO_49390, A0A7I7L4C6)
  (2R,3S)-3-isopropylmalate + NAD(+) = 4-methyl-2-oxopentanoate + CO2 + NADH [RHEA:32271]
Step 4 of 4: branched-chain-amino-acid transaminase (EC 2.6.1.42). Genes: ilvE (MCOO_12240, A0A7I7KU17)
  L-valine + 2-oxoglutarate = 3-methyl-2-oxobutanoate + L-glutamate [RHEA:24813]
  L-isoleucine + 2-oxoglutarate = (S)-3-methyl-2-oxopentanoate + L-glutamate [RHEA:24801]
  L-leucine + 2-oxoglutarate = 4-methyl-2-oxopentanoate + L-glutamate [RHEA:18321]
